Pathway: Aminoacyl-tRNA biosynthesis - Klebsiella quasivariicola
KEGG pathway kqv00970
Organism: Klebsiella quasivariicola (Prokaryotes > Bacteria > Enterobacteria > Klebsiella)
Projected from a reference pathway through KEGG orthologs, so not all of it need apply to this organism.
Only part of this genome's gene assignments is listed here.
Class: Genetic Information Processing > Translation

## Reactions
L-Alanine => L-Alanyl-tRNA. ATP + L-Alanine + tRNA(Ala) <=> AMP + Diphosphate + L-Alanyl-tRNA (R03038, EC 6.1.1.7). Catalysed by alanyl-tRNA synthetase: B8P98_06035.
L-Asparagine => L-Asparaginyl-tRNA(Asn). ATP + L-Asparagine + tRNA(Asn) <=> AMP + Diphosphate + L-Asparaginyl-tRNA(Asn) (R03648, EC 6.1.1.22). Catalysed by asparaginyl-tRNA synthetase: B8P98_18460.
L-Cysteine => L-Cysteinyl-tRNA(Cys). ATP + L-Cysteine + tRNA(Cys) <=> AMP + Diphosphate + L-Cysteinyl-tRNA(Cys) (R03650, EC 6.1.1.16). Catalysed by cysteinyl-tRNA synthetase: cysS (B8P98_21130).
L-Glutamine => Glutaminyl-tRNA. ATP + L-Glutamine + tRNA(Gln) <=> AMP + Diphosphate + Glutaminyl-tRNA (R03652, EC 6.1.1.18). Catalysed by glutaminyl-tRNA synthetase: B8P98_20165.
Glycine => Glycyl-tRNA(Gly). ATP + Glycine + tRNA(Gly) <=> AMP + Diphosphate + Glycyl-tRNA(Gly) (R03654, EC 6.1.1.14). Catalysed by glycyl-tRNA synthetase alpha chain: glyQ (B8P98_01045).
L-Leucine => L-Leucyl-tRNA. ATP + L-Leucine + tRNA(Leu) <=> AMP + Diphosphate + L-Leucyl-tRNA (R03657, EC 6.1.1.4). Catalysed by leucyl-tRNA synthetase: leuS (B8P98_20305).
L-Lysine => L-Lysyl-tRNA. ATP + L-Lysine + tRNA(Lys) <=> AMP + Diphosphate + L-Lysyl-tRNA (R03658, EC 6.1.1.6). Catalysed by lysyl-tRNA synthetase, class II: lysS (B8P98_04195), lysS (B8P98_21010).
L-Methionine => L-Methionyl-tRNA. ATP + L-Methionine + tRNA(Met) <=> AMP + Diphosphate + L-Methionyl-tRNA (R03659, EC 6.1.1.10). Catalysed by methionyl-tRNA synthetase: metG (B8P98_09080).
L-Phenylalanine => L-Phenylalanyl-tRNA(Phe). ATP + L-Phenylalanine + tRNA(Phe) <=> AMP + Diphosphate + L-Phenylalanyl-tRNA(Phe) (R03660, EC 6.1.1.20). Catalysed by phenylalanyl-tRNA synthetase alpha chain: B8P98_11520.
L-Proline => L-Prolyl-tRNA(Pro). ATP + L-Proline + tRNA(Pro) <=> AMP + Diphosphate + L-Prolyl-tRNA(Pro) (R03661, EC 6.1.1.15). Catalysed by prolyl-tRNA synthetase: proS (B8P98_22565).
L-Tryptophan => L-Tryptophanyl-tRNA(Trp). ATP + L-Tryptophan + tRNA(Trp) <=> AMP + Diphosphate + L-Tryptophanyl-tRNA(Trp) (R03664, EC 6.1.1.2). Catalysed by tryptophanyl-tRNA synthetase: trpS (B8P98_01870), trpS (B8P98_24385).
L-Aspartate => L-Aspartyl-tRNA(Asp). tRNA(Asp) + L-Aspartate + ATP <=> L-Aspartyl-tRNA(Asp) + Diphosphate + AMP (R05577, EC 6.1.1.12). Catalysed by aspartyl-tRNA synthetase: aspS (B8P98_10420).
L-Glutamate => L-Glutamyl-tRNA(Glu). tRNA(Glu) + L-Glutamate + ATP <=> L-Glutamyl-tRNA(Glu) + Diphosphate + AMP (R05578, EC 6.1.1.17). Catalysed by glutamyl-tRNA synthetase: B8P98_07965.
L-Seryl-tRNA(Sec) => L-Selenocysteinyl-tRNA(Sec). L-Seryl-tRNA(Sec) + Selenophosphoric acid <=> L-Selenocysteinyl-tRNA(Sec) + Orthophosphate (R08219, EC 2.9.1.1). Catalysed by L-seryl-tRNA(Ser) seleniumtransferase: B8P98_00910.

## Other genes on the map
B8P98_21105: tRNA-Arg [K14219]
B8P98_09730: tRNA-Asn [K14220]
B8P98_22525: tRNA-Ile [K14227]
B8P98_03840: tRNA-Phe [K14231]
B8P98_27010: tRNA-Trp [K14235]
